Arabinogalactan biosynthesis - Mycobacterium - Kocuria marina subsp. indica
KEGG pathway kii00572
Organism: Kocuria marina subsp. indica (Prokaryotes > Bacteria > Actinomycetota > Kocuria)
The steps and any description are KEGG's general ones. This genome's genes are matched to them by orthology.
Only part of this genome's gene assignments is listed here.
Class: Metabolism > Glycan biosynthesis and metabolism

Galactofuranan biosynthesis, decaprenyl phosphate + UDP-GlcNAc (+ dTDP-Rha/UDP-Galf) => GL-5 (module M00888, partly present)
(1) Decaprenol phosphate + UDP-N-acetyl-D-glucosamine => GlcNAc-pyrophosphoryldecaprenol. UDP-N-acetyl-D-glucosamine + Decaprenol phosphate <=> UMP + GlcNAc-pyrophosphoryldecaprenol (R12075, EC 2.7.8.35). Catalysed by UDP-GlcNAc:undecaprenyl-phosphate/decaprenyl-phosphate GlcNAc-1-phosphate transferase: KocCE7_04855.
(2) GlcNAc-pyrophosphoryldecaprenol + dTDP-L-rhamnose => Rhamnosyl-N-acetyl-glucosaminyl-decaprenyl diphosphate. Reaction R12077.
(3) Rhamnosyl-N-acetyl-glucosaminyl-decaprenyl diphosphate + UDP-alpha-D-galactofuranose => Glycolipid 3. UDP-alpha-D-galactofuranose + Rhamnosyl-N-acetyl-glucosaminyl-decaprenyl diphosphate <=> UDP + Glycolipid 3 (R12078, EC 2.4.1.287). Catalysed by rhamnopyranosyl-N-acetylglucosaminyl-diphospho-decaprenol beta-1,3/1,4-galactofuranosyltransferase: KocCE7_04840.
(4) Glycolipid 3 => Glycolipid 4. UDP-alpha-D-galactofuranose + Glycolipid 3 <=> UDP + Glycolipid 4 (R12079, EC 2.4.1.287). Catalysed by rhamnopyranosyl-N-acetylglucosaminyl-diphospho-decaprenol beta-1,3/1,4-galactofuranosyltransferase: KocCE7_04840.
(5) Glycolipid 4 => Glycolipid 5. UDP-alpha-D-galactofuranose + Glycolipid 4 <=> UDP + Glycolipid 5 (R12080, EC 2.4.1.288). Catalysed by galactofuranosylgalactofuranosylrhamnosyl-N-acetylglucosaminyl-diphospho-decaprenol beta-1,5/1,6-galactofuranosyltransferase: KocCE7_04575.
